Pathway: Biosynthesis of unsaturated fatty acids - Acinetobacter wuhouensis
KEGG pathway awu01040
Organism: Acinetobacter wuhouensis (Prokaryotes > Bacteria > other Gammaproteobacteria > Acinetobacter)
Genes are placed on KEGG's reference pathway by orthology. The organism may not use every step.
Class: Metabolism > Lipid metabolism

[Reactions]
  Palmitoyl-CoA => Hexadecanoic acid. Palmitoyl-CoA + H2O <=> CoA + Hexadecanoic acid (R01274, EC 3.1.2.2, 3.1.2.20, 3.1.2.-). Catalysed by acyl-CoA thioesterase I: BEN71_05180; acyl-CoA thioesterase II: BEN71_16305, BEN71_16700; acyl-CoA thioesterase: BEN71_03150.
  Stearoyl-CoA => Oleoyl-CoA. Stearoyl-CoA + 2 Ferrocytochrome b5 + Oxygen + 2 H+ <=> Oleoyl-CoA + 2 Ferricytochrome b5 + 2 H2O (R02222, EC 1.14.19.1). Catalysed by stearoyl-CoA desaturase (Delta-9 desaturase): BEN71_15900.
  Links Stearoyl-CoA and Oleoyl-CoA. Stearoyl-CoA + NADPH + H+ + Oxygen <=> Oleoyl-CoA + NADP+ + 2 H2O (R12048, EC 1.14.19.-). Catalysed by NADPH-dependent stearoyl-CoA 9-desaturase: BEN71_12770, BEN71_18595; stearoyl-CoA 9-desaturase NADPH oxidoreductase: BEN71_12775, BEN71_18600.
  Palmitoyl-CoA => Palmitoleoyl-CoA. Palmitoyl-CoA + 2 Ferrocytochrome b5 + Oxygen + 2 H+ <=> Palmitoleoyl-CoA + 2 Ferricytochrome b5 + 2 H2O (R12173, EC 1.14.19.1). Catalysed by stearoyl-CoA desaturase (Delta-9 desaturase): BEN71_15900.
